L-alanine degradation via transaminase pathway in Penicillium digitatum PHI26

Class: Amino-acid degradation. Proteins placed by automatic annotation (unreviewed entries).

Other members. Genes: PDIG_08610 (K9GBL7)
